Organism: Homo sapiens

Components:
1. CACNB1 (Voltage-dependent L-type calcium channel subunit beta-1, UniProt Q02641)
2. CACNB2 (Voltage-dependent L-type calcium channel subunit beta-2, UniProt Q08289)
3. CBARP (Voltage-dependent calcium channel beta subunit-associated regulatory protein, UniProt Q8N350)
4. RBMXL3 (RNA-binding motif protein, X-linked-like-3, UniProt Q8N7X1)

hu.MAP: huMAP3_08329.1
Evidence: machine learning method evidence used in automatic assertion (ECO:0008004)

Complex: Predicted complex CACNB1-CACNB2-CBARP-RBMXL3
Complex Portal accession: CPX-11015